One subsystem of EMBL GEMs Helicobacter heilmannii, a genome-scale metabolic model of Helicobacter heilmannii: 81 reactions and 59 genes.
The model file names no subsystems; reactions are grouped by the subsystem or pathway that their identifiers have in BiGG, VMH, KEGG or MetaCyc, so a group may be only a fragment of its pathway.

reaction | equation | compartment | EC | gene rule | PMID
4-aminobenzoate synthase | 4-amino-4-deoxychorismate => 4-Aminobenzoate + H+ + Pyruvate | cytosol | 4.1.3.38 | mltG | -
1-deoxy-D-xylulose 5-phosphate synthase | Glyceraldehyde 3-phosphate + H+ + Pyruvate => CO2 + 1-deoxy-D-xylulose 5-phosphate | cytosol | 2.2.1.7 | dxs | -
1-deoxy-D-xylulose reductoisomerase | 1-deoxy-D-xylulose 5-phosphate + H+ + NADPH => 2-C-methyl-D-erythritol 4-phosphate + NADP+ | cytosol | 1.1.1.267 | dxr | -
2-C-methyl-D-erythritol 4-phosphate cytidylyltransferase | 2-C-methyl-D-erythritol 4-phosphate + CTP + H+ => 4-(cytidine 5'-diphospho)-2-C-methyl-D-erythritol + Diphosphate | cytosol | 2.7.7.60 | ispF | -
4-(cytidine 5'-diphospho)-2-C-methyl-D-erythritol kinase | 4-(cytidine 5'-diphospho)-2-C-methyl-D-erythritol + ATP => 2-phospho-4-(cytidine 5'-diphospho)-2-C-methyl-D-erythritol + ADP + H+ | cytosol | 2.7.1.148 | AOG36_RS06780 | -
2-C-methyl-D-erythritol 2,4-cyclodiphosphate synthase | 2-phospho-4-(cytidine 5'-diphospho)-2-C-methyl-D-erythritol => 2-C-methyl-D-erythritol 2,4-cyclodiphosphate + CMP | cytosol | 4.6.1.12 | ispF | -
Pyridoxine 5'-phosphate synthase | 1-deoxy-D-xylulose 5-phosphate + NAD+ + O-Phospho-4-hydroxy-L-threonine => CO2 + H+ + 2 H2O + NADH + Pyridoxine 5'-phosphate + Phosphate | cytosol | - | pdxA or (pdxA and AOG36_RS02800) | -
Pyridoxine 5'-phosphate oxidase | O2 + Pyridoxine 5'-phosphate => Hydrogen peroxide + Pyridoxal 5'-phosphate | cytosol | 1.4.3.5 | AOG36_RS03450 | -
D-alanine transaminase | D-Alanine + Pyridoxal 5'-phosphate => Pyridoxamine 5'-phosphate + Pyruvate | cytosol | - | - | -
Pyridoxamine 5'-phosphate oxidase | H2O + O2 + Pyridoxamine 5'-phosphate => Hydrogen peroxide + Ammonium + Pyridoxal 5'-phosphate | cytosol | 1.4.3.5 | AOG36_RS03450 | -
Thiazole phosphate synthesis | ATP + Dehydroglycine + 1-deoxy-D-xylulose 5-phosphate + H+ + IscS with bound sulfur + NADPH => 4-Methyl-5-(2-phosphoethyl)-thiazole + AMP + CO2 + 2 H2O + IscS sulfur acceptor protein + NADP+ + Diphosphate | cytosol | - | thiS and AOG36_RS04065 and AOG36_RS05125 and thiE | -
Thiamine-phosphate diphosphorylase | 2-Methyl-4-amino-5-hydroxymethylpyrimidine diphosphate + 4-Methyl-5-(2-phosphoethyl)-thiazole + H+ => Diphosphate + Thiamin monophosphate | cytosol | 2.5.1.3 | thiE | -
Thiamine-phosphate kinase | ATP + Thiamin monophosphate => ADP + Thiamine diphosphate | cytosol | 2.7.4.16 | AOG36_RS04510 | -
Acidphosphatase | 2 H2O + Thiamine diphosphate => H+ + 2 Phosphate + Thiamin | cytosol | 3.1.3.2 | - | -
ISC Cysteine desulfuration | L-Cysteine + IscS sulfur acceptor protein => L-Alanine + IscS with bound sulfur | cytosol | - | AOG36_RS05125 | -
ISC [2Fe-2S] regeneration | [2Fe-1S] desulfurated iron-sulfur cluster + IscS with bound sulfur + IscU scaffold protein => 4 H+ + IscS sulfur acceptor protein + IscU with bound [2Fe-2S] cluster | cytosol | - | AOG36_RS05125 and AOG36_RS05120 | -
ISC [2Fe-2S] Transfer | 4 H+ + IscU with bound [2Fe-2S] cluster => [2Fe-2S] iron-sulfur cluster + IscU scaffold protein | cytosol | - | AOG36_RS05125 and AOG36_RS05120 | -
Biotin synthase | [2Fe-2S] iron-sulfur cluster + S-Adenosyl-L-methionine + Dethiobiotin => [2Fe-1S] desulfurated iron-sulfur cluster + Biotin + 5'-Deoxyadenosine + H+ + L-Methionine | cytosol | - | - | -
Biotin synthase | Dethiobiotin + 2 Sulfur <=> Biotin + Hydrogen sulfide | cytosol | 2.8.1.6 | - | -
5'-deoxyadenosine nuclosidase | 5'-Deoxyadenosine + H2O => 5'-deoxyribose + Adenine | cytosol | - | - | -
5-amino-6-(5-phosphoribosylamino)uracil reductase | 5-Amino-6-(5'-phosphoribosylamino)uracil + H+ + NADPH => 5-Amino-6-(5'-phosphoribitylamino)uracil + NADP+ | cytosol | 1.1.1.193 | WP_015106904.1 | -
Pyrimidine phosphatase | 5-Amino-6-(5'-phosphoribitylamino)uracil + H2O => 4-(1-D-Ribitylamino)-5-aminouracil + Phosphate | cytosol | 3.1.3.- | - | -
Riboflavin synthase | 4-(1-D-Ribitylamino)-5-aminouracil + 3,4-dihydroxy-2-butanone 4-phosphate => 6,7-Dimethyl-8-(1-D-ribityl)lumazine + 2 H2O + Phosphate | cytosol | 2.5.1.78 | ribE and ribH | -
Riboflavin synthase | 2 6,7-Dimethyl-8-(1-D-ribityl)lumazine => 4-(1-D-Ribitylamino)-5-aminouracil + Riboflavin | cytosol | 2.5.1.9 | ribE and ribH | -
Riboflavin kinase | ATP + Riboflavin => ADP + FMN + H+ | cytosol | 2.7.1.26 | AOG36_RS03470 | -
FMN adenylyltransferase | ATP + FMN + H+ => FAD + Diphosphate | cytosol | 2.7.7.2 | AOG36_RS03470 | -
Aspartate 1-decarboxylase | L-Aspartate + H+ => Beta-Alanine + CO2 | cytosol | 4.1.1.15 | panD | -
Pantothenate synthase | Beta-Alanine + ATP + (R)-Pantoate => AMP + H+ + (R)-Pantothenate + Diphosphate | cytosol | 6.3.2.1 | panC | -
Pantothenate kinase | ATP + (R)-Pantothenate => D-4'-Phosphopantothenate + ADP + H+ | cytosol | 2.7.1.33 | - | -
Phosphopantothenate-cysteine ligase | D-4'-Phosphopantothenate + CTP + L-Cysteine => N-((R)-4-Phosphopantothenoyl)-L-cysteine + CMP + H+ + Diphosphate | cytosol | 6.3.2.5 | coaBC | -
Phosphopantothenoylcysteine decarboxylase | N-((R)-4-Phosphopantothenoyl)-L-cysteine + H+ => CO2 + Pantetheine 4'-phosphate | cytosol | 4.1.1.36 | coaBC | -
Pantetheine-phosphate adenylyltransferase | ATP + H+ + Pantetheine 4'-phosphate => Dephospho-CoA + Diphosphate | cytosol | 2.7.7.3 | coaD | -
Dephospho-CoA kinase | ATP + Dephospho-CoA => ADP + CoA + H+ | cytosol | 2.7.1.24 | coaE | -
L-aspartate oxidase | L-Aspartate + Fumarate => H+ + Iminoaspartate + Succinate | cytosol | 1.5.99 | - | -
Quinolinate synthase | Dihydroxyacetone phosphate + Iminoaspartate => 2 H2O + Phosphate + Quinolinate | cytosol | 2.5.1.72 | nadA | -
Nicotinate-nucleotide diphosphorylase (carboxylating) | 2 H+ + 5-Phospho-alpha-D-ribose 1-diphosphate + Quinolinate => CO2 + Nicotinate D-ribonucleotide + Diphosphate | cytosol | 2.4.2.19 | WP_015106825.1 | -
Biotin synthase (ala-L producing) | L-Cysteine + Dethiobiotin => L-Alanine + Biotin + 2 H+ | cytosol | - | AOG36_RS00175 | -
3,4-Dihydroxy-2-butanone-4-phosphate synthase | D-Ribulose 5-phosphate => 3,4-dihydroxy-2-butanone 4-phosphate + Formate + H+ | cytosol | 4.1.99.12 | AOG36_RS07220 | -
Dihydrofolate synthase | ATP + Dihydropteroate + L-Glutamate => ADP + 7,8-Dihydrofolate + H+ + Phosphate | cytosol | 6.3.2.17 | AOG36_RS05310 | -
Dihydrofolate reductase | 7,8-Dihydrofolate + H+ + NADPH <=> NADP+ + 5,6,7,8-Tetrahydrofolate | cytosol | 1.5.1.3 | - | -
1-hydroxy-2-methyl-2-(E)-butenyl 4-diphosphate reductase (dmpp) | H+ + 1-hydroxy-2-methyl-2-(E)-butenyl 4-diphosphate + NADH => Dimethylallyl diphosphate + H2O + NAD+ | cytosol | 1.17.1.2 | AOG36_RS06395 or AOG36_RS00875 | -
Dimethylallyltranstransferase | Dimethylallyl diphosphate + Isopentenyl diphosphate => Geranyl diphosphate + Diphosphate | cytosol | 2.5.1.1 | AOG36_RS07270 | -
Geranyltranstransferase | Geranyl diphosphate + Isopentenyl diphosphate => Farnesyl diphosphate + Diphosphate | cytosol | 2.5.1.10 | AOG36_RS07270 | -
Octaprenyl pyrophosphate synthase | Farnesyl diphosphate + 5 Isopentenyl diphosphate => All-trans-Octaprenyl diphosphate + 5 Diphosphate | cytosol | 2.5.1.90 | AOG36_RS01315 | -
1,4-dihydroxy-2-naphthoate octaprenyltransferase | 1,4-Dihydroxy-2-naphthoate + All-trans-Octaprenyl diphosphate => 2-Demethylmenaquinone 8 + CO2 + H+ + Diphosphate | cytosol | - | - | -
Hydroxybenzoate octaprenyltransferase | 4-Hydroxybenzoate + All-trans-Octaprenyl diphosphate => 3-Octaprenyl-4-hydroxybenzoate + Diphosphate | cytosol | 2.5.1.39 | mqnP | -
Octaprenyl-hydroxybenzoate decarboxylase | 3-Octaprenyl-4-hydroxybenzoate + H+ => 2-Octaprenylphenol + CO2 | cytosol | 4.1.1.98 | AOG36_RS00860 | -
2-Octaprenylphenol hydroxylase | 2-Octaprenylphenol + 0.5 O2 => 2-Octaprenyl-6-hydroxyphenol | cytosol | - | - | -
Undecaprenyl diphosphate synthase | Farnesyl diphosphate + 8 Isopentenyl diphosphate => 8 Diphosphate + Undecaprenyl diphosphate | cytosol | 2.5.1, 2.5.1.31, 2.5.1. | AOG36_RS06860 | -
Erythrose 4-phosphate dehydrogenase | D-Erythrose 4-phosphate + H2O + NAD+ <=> 4-Phospho-D-erythronate + 2 H+ + NADH | cytosol | 1.2.1.72 | - | -
Erythronate 4-phosphate (4per) dehydrogenase | 4-Phospho-D-erythronate + NAD+ <=> H+ + NADH + 2-Oxo-3-hydroxy-4-phosphobutanoate | cytosol | 1.1.1.290 | - | -
O-Phospho-4-hydroxy-L-threonine:2-oxoglutarate aminotransferase | L-Glutamate + 2-Oxo-3-hydroxy-4-phosphobutanoate <=> 2-Oxoglutarate + O-Phospho-4-hydroxy-L-threonine | cytosol | 2.6.1.52 | - | -
Fe(III) reduction | FADH2 + 2 Fe3+ => FAD + 2 Fe2+ + 2 H+ | cytosol | - | - | -
Ferrochelatase | Fe2+ + Protoporphyrin => 2 H+ + Protoheme | cytosol | 4.99.1.1 | hemH | -
GDP diphosphokinase | ATP + GDP => AMP + H+ + Guanosine 3',5'-bis(diphosphate) | cytosol | 2.7.6.5 | AOG36_RS04380 | -
Guanosine-3',5'-bis(diphosphate) 3'-diphosphatase | H2O + Guanosine 3',5'-bis(diphosphate) => GDP + Diphosphate | cytosol | 3.1.7.2 | - | -
GTP cyclohydrolase I | GTP + H2O => 2-Amino-4-hydroxy-6-(erythro-1,2,3-trihydroxypropyl)dihydropteridine triphosphate + Formate + H+ | cytosol | 3.5.4.16 | folE or WP_053825576.1 | -
Dihydroneopterin triphosphate pyrophosphatase | 2-Amino-4-hydroxy-6-(erythro-1,2,3-trihydroxypropyl)dihydropteridine triphosphate + H2O => Dihydroneopterin monophosphate + H+ + Diphosphate | cytosol | 3.6.1.67 | AOG36_RS05925 or AOG36_RS05840 or WP_053825702.1 | -
Dihydroneopterin monophosphate dephosphorylase | Dihydroneopterin monophosphate + H2O => Dihydroneopterin + Phosphate | cytosol | 3.6.1.- | AOG36_RS05925 or AOG36_RS05840 or WP_053825702.1 | -
GTP diphosphokinase | ATP + GTP => AMP + Guanosine 3'-diphosphate 5'-triphosphate + H+ | cytosol | 2.7.6.5 | AOG36_RS04380 | -
Guanosine 3'-diphosphate 5'-triphosphate 3'-diphosphatase | Guanosine 3'-diphosphate 5'-triphosphate + H2O => GTP + Diphosphate | cytosol | 3.1.7.2 | - | -
Hydroxyethylthiazole kinase | 4-Methyl-5-(2-hydroxyethyl)-thiazole + ATP => 4-Methyl-5-(2-phosphoethyl)-thiazole + ADP + H+ | cytosol | 2.7.1.50 | - | -
Hydroxymethylpyrimidine kinase (ATP) | 4-Amino-5-hydroxymethyl-2-methylpyrimidine + ATP => 4-Amino-2-methyl-5-phosphomethylpyrimidine + ADP + H+ | cytosol | 2.7.1.49 | thiE | -
Phosphomethylpyrimidine kinase | 4-Amino-2-methyl-5-phosphomethylpyrimidine + ATP => 2-Methyl-4-amino-5-hydroxymethylpyrimidine diphosphate + ADP | cytosol | 2.7.4.7 | thiE | -
1-hydroxy-2-methyl-2-(E)-butenyl 4-diphosphate reductase (ipdp) | H+ + 1-hydroxy-2-methyl-2-(E)-butenyl 4-diphosphate + NADH => H2O + Isopentenyl diphosphate + NAD+ | cytosol | 1.17.1.2 | AOG36_RS06395 or AOG36_RS00875 | -
3-methyl-2-oxobutanoate hydroxymethyltransferase | 3-Methyl-2-oxobutanoate + H2O + 5,10-Methylenetetrahydrofolate => 2-Dehydropantoate + 5,6,7,8-Tetrahydrofolate | cytosol | 2.1.2.11 | panB | -
2-dehydropantoate 2-reductase | 2-Dehydropantoate + H+ + NADPH => NADP+ + (R)-Pantoate | cytosol | 1.1.1.169 | - | -
NAD diphosphatase | H2O + NAD+ => AMP + 2 H+ + NMN | cytosol | 3.6.1.9 | ligA | -
Nicotinamide-nucleotide adenylyltransferase | ATP + H+ + NMN => NAD+ + Diphosphate | cytosol | 2.7.7.18 | nadD | -
NAD kinase | ATP + NAD+ => ADP + H+ + NADP+ | cytosol | 2.7.1.23 | AOG36_RS03610 | -
NAD synthase (nh3) | ATP + Deamino-NAD+ + Ammonium => AMP + H+ + NAD+ + Diphosphate | cytosol | 6.3.1.5 | WP_084815795.1 | -
Tyrosine lyase | S-Adenosyl-L-methionine + NADPH + L-Tyrosine => P-Cresol + 5'-Deoxyadenosine + Dehydroglycine + H+ + L-Methionine + NADP+ | cytosol | 4.1.99.19 | AOG36_RS07230 | -
Coproporphyrinogen oxidase (O2 required) | Coproporphyrinogen III + 2 H+ + O2 => 2 CO2 + 2 H2O + Protoporphyrinogen IX | cytosol | 1.3.3.3 | hemN and hemW | -
Protoporphyrinogen oxidase (aerobic) | 1.5 O2 + Protoporphyrinogen IX => 3 H2O + Protoporphyrin | cytosol | 1.3.3.4 | WP_053825813.1 or WP_082333390.1 | -
Glutamate-1-semialdehyde aminotransferase | L-Glutamate 1-semialdehyde <=> 5-Amino-4-oxopentanoate | cytosol | 5.4.3.8 | hemL | -
Porphobilinogen synthase | 2 5-Amino-4-oxopentanoate => H+ + 2 H2O + Porphobilinogen | cytosol | 4.2.1.24 | hemB | -
Hydroxymethylbilane synthase | H2O + 4 Porphobilinogen => Hydroxymethylbilane + 4 Ammonium | cytosol | 4.3.1.8 | hemC | -
Uroporphyrinogen-III synthase | Hydroxymethylbilane => H2O + Uroporphyrinogen III | cytosol | 4.2.1.75 | AOG36_RS06875 | -
Uroporphyrinogen decarboxylase (uroporphyrinogen III) | 4 H+ + Uroporphyrinogen III => 4 CO2 + Coproporphyrinogen III | cytosol | 4.1.1.37 | hemE | -
Glutamyl-tRNA reductase | L-Glutamyl-tRNA(Glu) + H+ + NADPH => L-Glutamate 1-semialdehyde + NADP+ + TRNA (Glu) | cytosol | 1.2.1.70 | hemA | -
Glutamyl-tRNA synthetase | ATP + L-Glutamate + TRNA (Glu) => AMP + L-Glutamyl-tRNA(Glu) + Diphosphate | cytosol | 6.1.1.24 | gltX and gltX | -

Subsystem: Cofactor and Prosthetic Group Biosynthesis